Organism: Brachypodium distachyon
Source: MapMan bin assignment (PLAZA 5.0)

MRE11-RAD50-NBS1 (MRN) complex (4):
- LOC100824411 (nijmegen breakage syndrome 1 protein)
- LOC100831252 (double-strand break repair protein MRE11)
- LOC100839664 (double-strand break repair protein MRE11)
- LOC100845007 (DNA repair protein RAD50)

Regulatory protein for RAD50 nuclear import (1):
LOC100844633

SsDNA endonuclease (1):
LOC100829576

MapMan bin: Cell cycle organisation > mitosis and meiosis > meiotic recombination > meiotic double strand break processing
Identifier: 13.3.5.3
Parent bin: Cell cycle organisation > mitosis and meiosis > meiotic recombination
Child terms with annotated genes: Cell cycle organisation > mitosis and meiosis > meiotic recombination > meiotic double strand break processing > MRE11-RAD50-NBS1 (MRN) complex (4); Cell cycle organisation > mitosis and meiosis > meiotic recombination > meiotic double strand break processing > regulatory protein for RAD50 nuclear import (PHS1) (1); Cell cycle organisation > mitosis and meiosis > meiotic recombination > meiotic double strand break processing > ssDNA endonuclease (COM1/SAE2) (1)
